Organism: Fragaria vesca
Source: MapMan bin assignment (PLAZA 5.0)

Genes assigned to this bin (1):
- FvH4_7g17660

MapMan bin: Lipid metabolism > fatty acid biosynthesis > acetyl-CoA generation > plastidial pyruvate dehydrogenase complex > E1 pyruvate dehydrogenase subcomplex > subunit alpha
Identifier: 5.1.2.2.1.1
Parent bin: Lipid metabolism > fatty acid biosynthesis > acetyl-CoA generation > plastidial pyruvate dehydrogenase complex > E1 pyruvate dehydrogenase subcomplex
